Organism: Polymorphospora rubra. Proteins placed by automatic annotation (unreviewed entries).

Sub-pathway: heme O from protoheme
Step 1 of 1: heme o synthase (EC 2.5.1.141). Genes: ctaB (Prubr_02320, A0A810MQ60)
  heme b + (2E,6E)-farnesyl diphosphate + H2O = Fe(II)-heme o + diphosphate [RHEA:28070]

Pathway: heme O biosynthesis (porphyrin-containing compound metabolism) in Polymorphospora rubra.
